Sucrose metabolism in Clostridium fungisolvens

Class: Glycan biosynthesis. Proteins placed by automatic annotation (unreviewed entries).

Other members. Genes: bsdtw1_00173 (A0A6V8SGY4)
